A KEGG organism pathway
Organism: Gluconobacter frateurii (Prokaryotes > Bacteria > Alphaproteobacteria > Gluconobacter)
Derived from the reference map by orthology, which does not show that the pathway is active here.

Genes
  metH (MKW11_10825): methionine synthase [K00548; EC 2.1.1.13]
  MKW11_14520: serine hydroxymethyltransferase [K00600; EC 2.1.2.1]
  MKW11_01240: 5-formyltetrahydrofolate cyclo-ligase [K01934; EC 6.3.3.2]

Name of this pathway: Folate transport and metabolism - Gluconobacter frateurii
KEGG pathway gfa04981
Class: Organismal Systems > Digestive system
